# DNA damage response > homologous recombination repair (HR) > DNA resection MRE11-RAD50-NBS1 (MRN) complex > component RAD50

Organism: Vaccinium macrocarpon
Source: MapMan bin assignment (PLAZA 5.0)

Genes assigned to this bin (1):
- vmacro15566

Identifier: 14.3.3.2
Parent bin: DNA damage response > homologous recombination repair (HR) > DNA resection MRE11-RAD50-NBS1 (MRN) complex
